Multi-process regulation > phosphatidylinositol and inositol phosphate system > degradation > SAC phosphoinositide phosphatase activities > SAC-group-II  phosphoinositide 3-/4-phosphatase
Trochodendron aralioides, MapMan bin assignment (PLAZA 5.0)

Identifier: 27.5.2.7.2
Parent bin: Multi-process regulation > phosphatidylinositol and inositol phosphate system > degradation > SAC phosphoinositide phosphatase activities

Genes assigned to this bin (4):
- TAR376G0462
- TAR628G0471
- TAR628G0582
- TAR633G2261
